Zymosterol biosynthesis in Cynoglossus semilaevis

Class: Steroid biosynthesis. Proteins placed by automatic annotation (unreviewed entries).

Sub-pathway: zymosterol from lanosterol
Step 5 of 6: 3beta-hydroxysteroid 3-dehydrogenase (EC 1.1.1.270); 3beta-(or 20alpha)-hydroxysteroid dehydrogenase (EC 1.1.1.210); 17beta-estradiol 17-dehydrogenase (EC 1.1.1.62). Genes: HSD17B7 (A0A3P8VNB9)
  a 3beta-hydroxysteroid + NADP(+) = a 3-oxosteroid + NADPH + H(+) [RHEA:34787]
  3-dehydro-4alpha-methylzymosterol + NADPH + H(+) = 4alpha-methylzymosterol + NADP(+) [RHEA:36379]
  4alpha-methyl-5alpha-cholest-7-en-3beta-ol + NADP(+) = 4alpha-methyl-5alpha-cholest-7-en-3-one + NADPH + H(+) [RHEA:18409]
  5alpha-androstane-3beta,17beta-diol + NADP(+) = 17beta-hydroxy-5alpha-androstan-3-one + NADPH + H(+) [RHEA:16297]
  17beta-estradiol + NADP(+) = estrone + NADPH + H(+) [RHEA:24616]
  5alpha-cholest-8-en-3-one + NADPH + H(+) = 5alpha-cholest-8-en-3beta-ol + NADP(+) [RHEA:46852]
  zymosterone + NADPH + H(+) = zymosterol + NADP(+) [RHEA:33459]
  4alpha-methyl-5alpha-cholest-8-en-3-one + NADPH + H(+) = 4alpha-methyl-5alpha-cholest-8-en-3beta-ol + NADP(+) [RHEA:46832]
